Organism: Cohnella abietis. Proteins placed by automatic annotation (unreviewed entries).

Other members. Genes: lspA_1 (KCTCHS21_40510, A0A3T1D979), lspA_2 (KCTCHS21_48380, A0A3T1DBG9)

Pathway: lipoprotein biosynthesis (signal peptide cleavage) (protein modification) in Cohnella abietis.
